Pathway: Polyketide sugar unit biosynthesis - Leclercia adecarboxylata
KEGG pathway lax00523
Organism: Leclercia adecarboxylata (Prokaryotes > Bacteria > Enterobacteria > Leclercia)
Projected from a reference pathway through KEGG orthologs, so not all of it need apply to this organism.
Class: Metabolism > Metabolism of terpenoids and polyketides

dTDP-L-Rha biosynthesis, Glc-1P => dTDP-L-Rha (module M00793, complete in this genome):
1) D-Glucose 1-phosphate => dTDP-glucose. dTTP + D-Glucose 1-phosphate <=> Diphosphate + dTDP-glucose (R02328, EC 2.7.7.24). Catalysed by glucose-1-phosphate thymidylyltransferase: APT61_07770, APT61_19450.
2) dTDP-glucose => dTDP-4-oxo-6-deoxy-D-glucose. dTDP-glucose <=> dTDP-4-oxo-6-deoxy-D-glucose + H2O (R06513, EC 4.2.1.46). Catalysed by dTDP-glucose 4,6-dehydratase: APT61_07760, APT61_19440.
3) dTDP-4-oxo-6-deoxy-D-glucose <=> dTDP-4-dehydro-beta-L-rhamnose (R06514, EC 5.1.3.13). Catalysed by dTDP-4-dehydrorhamnose 3,5-epimerase: APT61_19455.
4) dTDP-4-dehydro-beta-L-rhamnose => dTDP-L-rhamnose. dTDP-L-rhamnose + NADP+ <=> dTDP-4-dehydro-beta-L-rhamnose + NADPH + H+ (R02777, EC 1.1.1.133). Catalysed by dTDP-4-dehydrorhamnose reductase: APT61_07765, APT61_19445.

Compounds on the reference map, across all species:
D-Glucose 1-phosphate; dTDP-4-dehydro-beta-L-rhamnose; dTDP-glucose; dTDP-6-deoxy-beta-L-talose; dTDP-L-rhamnose; dTDP-4-amino-4,6-dideoxy-D-glucose; dTDP-D-glucuronate; dTDP-3,4-dioxo-2,6-dideoxy-D-glucose; dTDP-D-fucose; dTDP-4-dimethylamino-4,6-dideoxy-5-C-methyl-D-allose; dTDP-4-oxo-5-C-methyl-L-rhamnose; dTDP-4-amino-4,6-dideoxy-5-C-methyl-D-allose; dTDP-4-oxo-6-deoxy-D-glucose; dTDP-3-oxo-6-deoxy-D-glucose; dTDP-3-oxo-4,6-dideoxy-D-glucose; dTDP-3-amino-3,4,6-trideoxy-D-glucose; dTDP-D-desosamine; dTDP-6-deoxy-D-allose; dTDP-3-methyl-4-oxo-2,6-dideoxy-L-allose; dTDP-L-mycarose; Maltol; dTDP-L-megosamine; dTDP-L-olivose; dTDP-L-oleandrose; dTDP-4-oxo-2,6-dideoxy-D-glucose; dTDP-3-amino-3,6-dideoxy-D-glucose; dTDP-4-oxo-6-deoxy-D-allose; dTDP-4-oxo-2,6-dideoxy-L-mannose; dTDP-4-oxo-2,6-dideoxy-D-allose; dTDP-D-mycaminose; dTDP-3-amino-2,3,6-trideoxy-4-keto-D-glucose; dTDP-5-dimethyl-L-lyxose; dTDP-3-oxo-2,6-dideoxy-D-glucose; dTDP-2,6-dideoxy-D-kanosamine; dTDP-D-angolosamine; dTDP-4-oxo-2,3,6-trideoxy-D-glucose; dTDP-4-amino-2,3,4,6-tetradeoxy-D-glucose; dTDP-D-forosamine; dTDP-3-methyl-4-oxo-2,6-dideoxy-D-glucose; dTDP-3-amino-3,6-dideoxy-alpha-D-galactopyranose; dTDP-3-dimethylamino-3,6-dideoxy-alpha-D-galactopyranose; dTDP-3-dehydro-6-deoxy-alpha-D-galactopyranose; dTDP-3-acetamido-3,6-dideoxy-alpha-D-galactopyranose; dTDP-alpha-D-fucofuranose; dTDP-3-O-methyl-4-oxo-2,6-dideoxy-L-mannose; dTDP-3-N,N-dimethylamino-2,3,6-trideoxy-4-keto-D-glucose; dTDP-3-N,N-dimethylamino-4-oxo-2,3,6-trideoxy-L-allose; dTDP-4-hydroxyamino-4,6-dideoxy-alpha-D-glucose; dTDP-4-deoxy-4-thio-alpha-D-digitoxose; dTDP-3-O-methyl-beta-L-rhamnose; dTDP-4-oxo-alpha-D-xylose; dTDP-4-oxo-2-deoxy-alpha-D-pentos-2-ene; dTDP-4-oxo-2-deoxy-beta-L-xylose; dTDP-4-amino-2,4-dideoxy-beta-L-xylose; dTDP-4-methylamino-2,4-dideoxy-beta-L-xylose; dTDP-4-ethylamino-3-O-methyl-2,4-dideoxy-L-threo-pentopyranose; dTDP-3-methyl-4-oxo-alpha-D-ribopyranose; dTDP-madurosamine

Modules complete in this genome:
- dTDP-L-Rha biosynthesis, Glc-1P => dTDP-L-Rha (M00793)

Related pathways:
- Novobiocin biosynthesis; Amino sugar and nucleotide sugar metabolism; Streptomycin biosynthesis
